Coenzyme metabolism > chlorophyll metabolism > chlorophyll biosynthesis > chlorophyllide a oxygenase (CAO)
Lotus japonicus, MapMan bin assignment (MapMan store resource 543)

Identifier: 7.13.1.6
Parent bin: Coenzyme metabolism > chlorophyll metabolism > chlorophyll biosynthesis

Genes assigned to this bin (1):
- lotjagi1g1v0159200
